Organism: Phaeovulum vinaykumarii. Proteins placed by automatic annotation (unreviewed entries).

Sub-pathway: pyridoxal 5'-phosphate from pyridoxine 5'-phosphate
Step 1 of 1: pyridoxal 5'-phosphate synthase (EC 1.4.3.5). Genes: pdxH (SAMN05421795_10769, A0A1N7MFW2)
  pyridoxine 5'-phosphate + O2 = pyridoxal 5'-phosphate + H2O2 [RHEA:15149]
  pyridoxamine 5'-phosphate + O2 + H2O = pyridoxal 5'-phosphate + H2O2 + NH4(+) [RHEA:15817]

Pathway: pyridoxal 5'-phosphate salvage (cofactor metabolism) in Phaeovulum vinaykumarii.
